Organism: Opisthocomus hoazin. Proteins placed by automatic annotation (unreviewed entries).

Sub-pathway: L-kynurenine from L-tryptophan
Step 1 of 2: tryptophan 2,3-dioxygenase (EC 1.13.11.11). Genes: TDO2 (N306_02783, A0A091WBX6)
  L-tryptophan + O2 = N-formyl-L-kynurenine [RHEA:24536]

Pathway: L-tryptophan degradation via kynurenine pathway (amino-acid degradation) in Opisthocomus hoazin.
